A KEGG organism pathway
Organism: Streptomyces violaceusniger (Prokaryotes > Bacteria > Actinomycetota > Streptomyces)
Projected from a reference pathway through KEGG orthologs, so not all of it need apply to this organism.

## Reaction sequence 1
1) Isopentenyl diphosphate => Geranylgeranyl diphosphate. Dimethylallyl diphosphate + Isopentenyl diphosphate <=> Diphosphate + Geranyl diphosphate (R01658, EC 2.5.1.1). Catalysed by geranylgeranyl diphosphate synthase, type I: Strvi_2866, Strvi_5335, Strvi_5778, Strvi_6168. Then: Geranyl diphosphate + Isopentenyl diphosphate <=> Diphosphate + trans,trans-Farnesyl diphosphate (R02003, EC 2.5.1.10). Catalysed by geranylgeranyl diphosphate synthase, type I: Strvi_2866, Strvi_5335, Strvi_5778, Strvi_6168. Then: trans,trans-Farnesyl diphosphate + Isopentenyl diphosphate <=> Diphosphate + Geranylgeranyl diphosphate (R02061, EC 2.5.1.29). Catalysed by geranylgeranyl diphosphate synthase, type I: Strvi_2866, Strvi_5335, Strvi_5778, Strvi_6168.
2) Geranylgeranyl diphosphate => Cyclooctat-9-en-7-ol. Geranylgeranyl diphosphate + H2O <=> Cyclooctat-9-en-7-ol + Diphosphate (R10763, EC 4.2.3.146). Catalysed by cyclooctat-9-en-7-ol synthase: Strvi_5779.
3) Cyclooctat-9-en-7-ol => Cyclooctat-9-ene-5,7-diol. Cyclooctat-9-en-7-ol + Reduced acceptor + Oxygen <=> Cyclooctat-9-ene-5,7-diol + Acceptor + H2O (R12177, EC 1.14.99.61). Catalysed by cyclooctat-9-en-7-ol 5-monooxygenase: Strvi_5780.
4) Cyclooctat-9-ene-5,7-diol => Cyclooctatin. Cyclooctat-9-ene-5,7-diol + Reduced acceptor + Oxygen <=> Cyclooctatin + Acceptor + H2O (R12178, EC 1.14.99.62). Catalysed by cyclooctatin synthase: Strvi_5781.

The pathway described above: Biosynthesis of various other secondary metabolites - Streptomyces violaceusniger
KEGG pathway svl00997
Class: Metabolism > Biosynthesis of other secondary metabolites

## Modules complete in this genome
- Cyclooctatin biosynthesis, dimethylallyl-PP + isopentenyl-PP => cyclooctatin (M00921)
